Lipoprotein biosynthesis (diacylglyceryl transfer) in Micromonospora chaiyaphumensis

Class: Protein modification. Proteins placed by automatic annotation (unreviewed entries).

Member: phosphatidylglycerol--prolipoprotein diacylglyceryl transferase (EC 2.5.1.145). Genes: lgt (GA0070214_10979, A0A1C4YN40)
  L-cysteinyl-[prolipoprotein] + a 1,2-diacyl-sn-glycero-3-phospho-(1'-sn-glycerol) = an S-1,2-diacyl-sn-glyceryl-L-cysteinyl-[prolipoprotein] + sn-glycerol 1-phosphate + H(+) [RHEA:56712]
